MapMan bin: Photosynthesis > photophosphorylation > cytochrome b6/f complex > component PetN
Species: Glycine max
Database: MapMan bin assignment (MapMan store resource 533)
Identifier: 1.1.2.8
Parent bin: Photosynthesis > photophosphorylation > cytochrome b6/f complex

Genes assigned to this bin (2):
- glyma.09g171300
- petN (cytochrome b6/f complex subunit N)
